Organism: Duganella alba. Proteins placed by automatic annotation (unreviewed entries).

Member: ethanolamine ammonia-lyase (EC 4.3.1.7). Genes: eutC (GJ697_21520, A0A6L5QL15), eutB (GJ697_21525, A0A6L5QL26)
  ethanolamine = acetaldehyde + NH4(+) [RHEA:15313]

Pathway: ethanolamine degradation (amine and polyamine degradation) in Duganella alba.
